D-gluconate degradation in Lipotes vexillifer

Class: Carbohydrate acid metabolism. Proteins placed by automatic annotation (unreviewed entries).

Member: gluconokinase (EC 2.7.1.12). Genes: IDNK (A0A340Y536)
  D-gluconate + ATP = 6-phospho-D-gluconate + ADP + H(+) [RHEA:19433]
